MapMan bin: External stimuli response > temperature > heat response > transcriptional regulator (HsfA1)
Species: Chenopodium quinoa
Database: MapMan bin assignment (PLAZA 5.0)
Identifier: 26.4.2.1
Parent bin: External stimuli response > temperature > heat response

Genes assigned to this bin (4):
- AUR62028193
- LOC110717375 (heat stress transcription factor A-1-like)
- LOC110730144 (heat stress transcription factor A-1d-like)
- LOC110732578 (heat shock factor protein HSF8-like)
